# CDK8
Organism: Homo sapiens

Predicted complexes listed under this subunit:
CDK8, MED28 [hu.MAP2]
CDK8, ZNF350 [hu.MAP3]
CDK8, MED1, MED12, MED8, MED30, MED28, MED17 [CFinder, Compleat]